One subsystem of AGORA2 Clostridium bolteae WAL 14578, a genome-scale metabolic model of Clostridium bolteae WAL 14578, version 2.01: 52 reactions and 84 genes.

reaction | equation | compartment | EC | gene rule | PMID
Adenylate Kinase | AMP + ATP <-> 2 ADP | cytosol | 2.7.4.3 | HMPREF9472_RS16925 | -
Adenylate Cyclase | ATP -> 3,5-cyclic AMP(1-) + Diphosphate | cytosol | 4.6.1.1 | HMPREF9472_RS03330 | -
ADPribose Diphosphatase | ADPribose + H2O -> AMP + 2 H+ + alpha-D-Ribose 5-phosphate | cytosol | 3.6.1.13 | HMPREF9472_RS26790 or HMPREF9472_RS07630 or HMPREF9472_RS12095 | -
Ap4A Hydrolase, Asymmetrically | P(1),P(4)-bis(5-adenosyl) tetraphosphate(4-) + H2O -> AMP + ATP + 2 H+ | cytosol | 3.6.1.17 | HMPREF9472_RS12005 | -
3, 5-Bisphosphate Nucleotidase | H2O + adenosine 3,5-bismonophosphate(4-) -> AMP + phosphate | cytosol | 3.1.3.7, 3.1.3.97 | - | -
CTP Synthase (NH3) | ATP + Ammonium + UTP -> ADP + CTP + 2 H+ + phosphate | cytosol | 6.3.4.2 | HMPREF9472_RS10835 | -
Nucleoside triphosphate pyrophosphorylase (ctp) | CTP + H2O -> CMP + H+ + Diphosphate | cytosol | 3.6.1.65, 3.6.1.8, 3.6.1.9 | HMPREF9472_RS22095 | -
ribonucleoside-triphosphate reductase (CTP) | CTP + Reduced thioredoxin -> dCTP + H2O + Oxidized thioredoxin | cytosol | 1.17.4.2 | HMPREF9472_RS09305 or HMPREF9472_RS10695 or HMPREF9472_RS02525 | -
Cytidylate Kinase (CMP) | ATP + CMP <-> ADP + CDP | cytosol | 2.7.4.14, 2.7.4.25 | HMPREF9472_RS16600 or HMPREF9472_RS09065 or HMPREF9472_RS10605 or HMPREF9472_RS00245 or HMPREF9472_RS26445 or HMPREF9472_RS21015 or HMPREF9472_RS04930 or HMPREF9472_RS02660 | -
Ribonucleoside-Diphosphate Reductase (CDP) | CDP + Reduced thioredoxin -> dCDP + H2O + Oxidized thioredoxin | cytosol | 1.17.4.1 | HMPREF9472_RS14965 or HMPREF9472_RS14960 | -
Cytidylate Kinase (dCMP) | ATP + dCMP <-> ADP + dCDP | cytosol | 2.7.4.13, 2.7.4.14, 2.7.4.25 | HMPREF9472_RS02660 or HMPREF9472_RS04930 or HMPREF9472_RS21015 or HMPREF9472_RS26445 or HMPREF9472_RS00245 or HMPREF9472_RS09065 or HMPREF9472_RS10605 or HMPREF9472_RS16600 | -
Deoxyuridine Phosphorylase | Deoxyuridine + phosphate <-> 2-Deoxy-D-ribose 1-phosphate + uracil | cytosol | 2.4.2.1, 2.4.2.2, 2.4.2.3, 2.4.2.4 | (HMPREF9472_RS14410 or HMPREF9472_RS15555 or HMPREF9472_RS03250) or HMPREF9472_RS05190 | -
Inosine hydrolase | H2O + Inosine -> Hypoxanthine + D-ribose | cytosol | 3.2.2.8 | HMPREF9472_RS06305 or HMPREF9472_RS15560 or HMPREF9472_RS15465 | -
hypoxanthine dehydrogenase | H2O + Hypoxanthine + NAD+ -> H+ + NADH + Xanthine | cytosol | 1.17.1.4 | (HMPREF9472_RS26260 or HMPREF9472_RS06050 or HMPREF9472_RS28390 or HMPREF9472_RS27175 or HMPREF9472_RS06955 or HMPREF9472_RS11020 or HMPREF9472_RS07760 or HMPREF9472_RS15510 or HMPREF9472_RS27330 or HMPREF9472_RS12415 or HMPREF9472_RS07020 or HMPREF9472_RS06975 or HMPREF9472_RS03630 or HMPREF9472_RS07865) or (HMPREF9472_RS11250 or HMPREF9472_RS07015 or HMPREF9472_RS06055 or HMPREF9472_RS15515 or HMPREF9472_RS27185 or HMPREF9472_RS28385) or (HMPREF9472_RS15520 or HMPREF9472_RS06980 or HMPREF9472_RS03635 or HMPREF9472_RS27180 or HMPREF9472_RS06060 or HMPREF9472_RS07870 or HMPREF9472_RS12420 or HMPREF9472_RS07765 or HMPREF9472_RS27330 or HMPREF9472_RS26265 or HMPREF9472_RS06960 or HMPREF9472_RS28380) | -
Purine-Nucleoside Phosphorylase (Xanthosine) | phosphate + xanthosine <-> alpha-D-Ribose 1-phosphate + Xanthine | cytosol | 2.4.2.-, 2.4.2.1 | HMPREF9472_RS03250 or HMPREF9472_RS15555 or HMPREF9472_RS14410 | -
Purine-Nucleoside Phosphorylase (Adenosine) | Adenosine + phosphate <-> Adenine + alpha-D-Ribose 1-phosphate | cytosol | 2.4.2.1 | HMPREF9472_RS15555 or HMPREF9472_RS14410 or HMPREF9472_RS03250 | -
adenine deaminase | Adenine + H2O + H+ -> Hypoxanthine + Ammonium | cytosol | 3.5.4.2 | HMPREF9472_RS00425 or HMPREF9472_RS16715 or HMPREF9472_RS07245 or HMPREF9472_RS12130 | -
5-Nucleotidase (dAMP) | dAMP(2-) + H2O -> 2-deoxyadenosine + phosphate | cytosol | 3.1.3.5, 3.1.3.89 | HMPREF9472_RS24255 or HMPREF9472_RS14500 | -
5-Nucleotidase (AMP) | AMP + H2O -> Adenosine + phosphate | cytosol | 3.1.3.5 | HMPREF9472_RS24255 | -
nucleoside-triphosphatase (GTP) | GTP + H2O -> GDP + H+ + phosphate | cytosol | 3.6.1.15, 3.6.1.5, 3.6.5.1 | HMPREF9472_RS04155 or HMPREF9472_RS01040 | -
Nucleoside Triphosphate Pyrophosphorylase (dITP) | dITP(4-) + H2O -> 2-deoxyinosine 5-phosphate(2-) + H+ + Diphosphate | cytosol | 3.6.1.-, 3.6.1.66 | HMPREF9472_RS12605 | -
Nucleoside Triphosphate Pyrophosphorylase (XTP) | H2O + XTP -> H+ + Diphosphate + Xanthosine 5-phosphate | cytosol | 3.6.1.19 | HMPREF9472_RS12605 | -
GMP Synthase | ATP + L-glutamine + H2O + Xanthosine 5-phosphate -> AMP + L-glutamate + GMP + 2 H+ + Diphosphate | cytosol | 6.3.5.2 | HMPREF9472_RS23545 or (HMPREF9472_RS21010 or HMPREF9472_RS17520) or (HMPREF9472_RS17520 or HMPREF9472_RS21010) | -
Guanylate Kinase (GMP:ATP) | ATP + GMP <-> ADP + GDP | cytosol | 2.7.4.8 | HMPREF9472_RS01490 or HMPREF9472_RS29990 | -
guanylate kinase (GMPdATP) | dATP + GMP <-> dADP + GDP | cytosol | 2.7.4.8 | HMPREF9472_RS01490 | -
ATP:AMP Phosphotransferase Ec:2.7.4.11 | ATP + dAMP(2-) <-> ADP + dADP | cytosol | 2.7.4.11 | HMPREF9472_RS16925 | -
5-Nucleotidase (GMP) | GMP + H2O -> Guanosine + phosphate | cytosol | 3.1.3.5 | HMPREF9472_RS24255 or HMPREF9472_RS14500 | -
Guanosine ribohydrolase | Guanosine + H2O -> Guanine + D-ribose | cytosol | 3.2.2.1 | HMPREF9472_RS15465 or HMPREF9472_RS15560 or HMPREF9472_RS06305 | -
5-Nucleotidase (XMP) | H2O + Xanthosine 5-phosphate -> phosphate + xanthosine | cytosol | 3.1.3.5 | HMPREF9472_RS24255 or HMPREF9472_RS14500 | -
Xanthosine hydrolase | H2O + xanthosine -> D-ribose + Xanthine | cytosol | 3.2.2.8 | HMPREF9472_RS15560 or HMPREF9472_RS15465 or HMPREF9472_RS06305 | -
Nucleoside triphosphate pyrophosphorylase (atp) | ATP + H2O -> AMP + H+ + Diphosphate | cytosol | 3.6.1.8, 3.6.1.9 | HMPREF9472_RS22095 | -
Nucleoside triphosphate pyrophosphorylase (utp) | H2O + UTP -> H+ + Diphosphate + UMP | cytosol | 3.6.1.8, 3.6.1.9 | HMPREF9472_RS22095 | -
UMP Kinase | ATP + UMP <-> ADP + UDP | cytosol | 2.7.4.14, 2.7.4.22, 2.7.4.4 | HMPREF9472_RS03600 | -
Nucleoside Triphosphate Pyrophosphorylase (ITP) | H2O + ITP(3-) -> H+ + IMP + Diphosphate | cytosol | 3.6.1.-, 3.6.1.8, 3.6.1.9 | HMPREF9472_RS12605 | -
Adenylosuccinate Synthase | L-aspartate + GTP + IMP -> N6-(1,2-Dicarboxyethyl)-AMP + GDP + 2 H+ + phosphate | cytosol | 6.3.4.4 | HMPREF9472_RS00820 | -
IMP Dehydrogenase | H2O + IMP + NAD+ -> H+ + NADH + Xanthosine 5-phosphate | cytosol | 1.1.1.205 | HMPREF9472_RS09605 or HMPREF9472_RS28765 | -
guanosine-3,5-bis(diphosphate) 3-diphosphatase | H2O + Guanosine 3,5-bis(diphosphate) -> GDP + Diphosphate | cytosol | 3.1.7.2 | HMPREF9472_RS14395 or HMPREF9472_RS13990 | -
Ribonucleoside-Diphosphate Reductase (ADP) | ADP + Reduced thioredoxin -> dADP + H2O + Oxidized thioredoxin | cytosol | 1.17.4.1 | HMPREF9472_RS14965 or HMPREF9472_RS14960 | -
Ribonucleoside-Diphosphate Reductase (GDP) | GDP + Reduced thioredoxin -> dGDP + H2O + Oxidized thioredoxin | cytosol | 1.17.4.1 | HMPREF9472_RS14965 or HMPREF9472_RS14960 or (HMPREF9472_RS13855 or HMPREF9472_RS29955 or HMPREF9472_RS27525) | -
Deoxyguanylate Kinase (dGMP:ATP) | ATP + dGMP <-> ADP + dGDP | cytosol | 2.7.4.12, 2.7.4.13, 2.7.4.8 | HMPREF9472_RS01490 | -
Ribonucleoside-Diphosphate Reductase (UDP) | Reduced thioredoxin + UDP -> dUDP + H2O + Oxidized thioredoxin | cytosol | 1.17.4.1 | HMPREF9472_RS14965 or HMPREF9472_RS14960 | -
ribonucleoside-triphosphate reductase (ATP) | ATP + Reduced thioredoxin -> dATP + H2O + Oxidized thioredoxin | cytosol | 1.17.4.2 | HMPREF9472_RS09305 or HMPREF9472_RS10695 or HMPREF9472_RS02525 | -
ribonucleoside-triphosphate reductase (GTP) | GTP + Reduced thioredoxin -> dGTP + H2O + Oxidized thioredoxin | cytosol | 1.17.4.2 | HMPREF9472_RS02525 or HMPREF9472_RS10695 or HMPREF9472_RS09305 | -
Nucleoside triphosphate pyrophosphorylase (dgtp) | dGTP + H2O -> dGMP + H+ + Diphosphate | cytosol | 3.6.1.-, 3.6.1.19, 3.6.1.9 | HMPREF9472_RS22095 | -
5-Nucleotidase (dGMP) | dGMP + H2O -> Deoxyguanosine + phosphate | cytosol | 3.1.3.5, 3.1.3.89 | HMPREF9472_RS24255 or HMPREF9472_RS14500 | -
Nucleoside triphosphate tripolyhydrolase | dGTP + H2O -> Deoxyguanosine + triphosphate(5-) | cytosol | 3.1.5.1 | HMPREF9472_RS20580 | -
adenylate kinase (Inorganic triphosphate) | AMP + triphosphate(5-) <-> ADP + Diphosphate | cytosol | 2.7.4.3 | HMPREF9472_RS16925 | -
ribonucleoside-triphosphate reductase (UTP) | Reduced thioredoxin + UTP -> dUTP + H2O + Oxidized thioredoxin | cytosol | 1.17.4.2 | HMPREF9472_RS02525 or HMPREF9472_RS10695 or HMPREF9472_RS09305 | -
Thymidylate Synthase | dUMP + 5,10-Methylenetetrahydrofolate -> 7,8-Dihydrofolate + dTMP | cytosol | 2.1.1.45 | HMPREF9472_RS09215 | -
DTMP Kinase | ATP + dTMP -> ADP + dTDP | cytosol | 2.7.4.12, 2.7.4.13, 2.7.4.9 | - | -
Nucleoside-Diphosphate Kinase (ATP:dTDP) | ATP + dTDP <-> ADP + dTTP | cytosol | 2.7.4.6 | - | -
Nucleoside triphosphate pyrophosphorylase (dttp) | dTTP + H2O -> dTMP + H+ + Diphosphate | cytosol | 3.6.1.19 | HMPREF9472_RS22095 | -

Genes: HMPREF9472_RS00425, HMPREF9472_RS16715, HMPREF9472_RS07245, HMPREF9472_RS12130, HMPREF9472_RS16925, HMPREF9472_RS03330, HMPREF9472_RS26790, HMPREF9472_RS07630, HMPREF9472_RS12095, HMPREF9472_RS00820, HMPREF9472_RS12005, HMPREF9472_RS10835, HMPREF9472_RS16600, HMPREF9472_RS09065, HMPREF9472_RS10605, HMPREF9472_RS00245, HMPREF9472_RS26445, HMPREF9472_RS21015, HMPREF9472_RS04930, HMPREF9472_RS02660, HMPREF9472_RS01490, HMPREF9472_RS14410, HMPREF9472_RS15555, HMPREF9472_RS03250, HMPREF9472_RS05190, HMPREF9472_RS29990, HMPREF9472_RS23545, HMPREF9472_RS21010, HMPREF9472_RS17520, HMPREF9472_RS15465, HMPREF9472_RS15560, HMPREF9472_RS06305, HMPREF9472_RS26260, HMPREF9472_RS06050, HMPREF9472_RS28390, HMPREF9472_RS27175, HMPREF9472_RS06955, HMPREF9472_RS11020, HMPREF9472_RS07760, HMPREF9472_RS15510, HMPREF9472_RS27330, HMPREF9472_RS12415, HMPREF9472_RS07020, HMPREF9472_RS06975, HMPREF9472_RS03630, HMPREF9472_RS07865, HMPREF9472_RS11250, HMPREF9472_RS07015, HMPREF9472_RS06055, HMPREF9472_RS15515, HMPREF9472_RS27185, HMPREF9472_RS28385, HMPREF9472_RS15520, HMPREF9472_RS06980, HMPREF9472_RS03635, HMPREF9472_RS27180, HMPREF9472_RS06060, HMPREF9472_RS07870, HMPREF9472_RS12420, HMPREF9472_RS07765, HMPREF9472_RS26265, HMPREF9472_RS06960, HMPREF9472_RS28380, HMPREF9472_RS09605, HMPREF9472_RS28765, HMPREF9472_RS24255, HMPREF9472_RS14500, HMPREF9472_RS04155, HMPREF9472_RS01040, HMPREF9472_RS22095, HMPREF9472_RS12605, HMPREF9472_RS20580, HMPREF9472_RS14395, HMPREF9472_RS13990, HMPREF9472_RS14965, HMPREF9472_RS14960, HMPREF9472_RS13855, HMPREF9472_RS29955, HMPREF9472_RS27525, HMPREF9472_RS09305, HMPREF9472_RS10695, HMPREF9472_RS02525, HMPREF9472_RS09215, HMPREF9472_RS03600

Subsystem: Nucleotide interconversion